UDP-N-acetyl-alpha-D-glucosamine biosynthesis in Thermomonas hydrothermalis

Class: Nucleotide-sugar biosynthesis. Proteins placed by automatic annotation (unreviewed entries).

Sub-pathway: UDP-N-acetyl-alpha-D-glucosamine from N-acetyl-alpha-D-glucosamine 1-phosphate
Step 1 of 1: UDP-N-acetylglucosamine diphosphorylase (EC 2.7.7.23); glucosamine-1-phosphate N-acetyltransferase (EC 2.3.1.157). Genes: glmU (SAMN02745204_01109, A0A1M4W6W7)
  N-acetyl-alpha-D-glucosamine 1-phosphate + UTP + H(+) = UDP-N-acetyl-alpha-D-glucosamine + diphosphate [RHEA:13509]
  alpha-D-glucosamine 1-phosphate + acetyl-CoA = N-acetyl-alpha-D-glucosamine 1-phosphate + CoA + H(+) [RHEA:13725]
